Homologous recombination - Streptococcus gallolyticus UCN34
KEGG pathway sga03440
Organism: Streptococcus gallolyticus UCN34 (Prokaryotes > Bacteria > Bacilli > Streptococcus)
The steps and any description are KEGG's general ones. This genome's genes are matched to them by orthology.
Class: Genetic Information Processing > Replication and repair

[Genes]
  recJ (GALLO_0813): single-stranded-DNA-specific exonuclease RecJ [K07462; EC 3.1.-.-]
  ssbB (GALLO_0108): single-strand DNA-binding protein [K03111]
  GALLO_0285: putative single strand binding protein [K03111]
  ssbA (GALLO_1911): single-strand DNA-binding protein [K03111]
  recF (GALLO_2253): recombination protein RecF [K03629]
  recO (GALLO_0022): putative DNA repair and homologous recombination RecO [K03584]
  recR (GALLO_0649): recombination protein RecR [K06187]
  recA (GALLO_2191): recombination protein A [K03553]
  polA (GALLO_2109): DNA polymerase I [K02335; EC 2.7.7.7]
  ruvA (GALLO_2197): Holliday junction DNA helicase [K03550]
  ruvB (GALLO_2181): Holliday junction DNA helicase RuvB [K03551; EC 5.6.2.4]
  recG (GALLO_1885): ATP-dependent DNA helicase RecG [K03655; EC 5.6.2.4]
  GALLO_1950: putative exodeoxyribonuclease V alpha subunit [K03581; EC 3.1.11.5]
  dnaE (GALLO_0988): DNA polymerase III, subunit alpha [K02337; EC 2.7.7.7]
  polC (GALLO_0209): DNA polymerase III (alpha subunit) [K03763; EC 2.7.7.7]
  dnaN (GALLO_0002): DNA polymerase III (beta subunit) [K02338; EC 2.7.7.7]
  dnaX (GALLO_0764): DNA polymerase III, gamma and tau subunits [K02343; EC 2.7.7.7]
  holA (GALLO_0661): hypothetical DNA polymerase III subunit delta [K02340; EC 2.7.7.7]
  holB (GALLO_1753): DNA polymerase III delta' subunit [K02341; EC 2.7.7.7]
  GALLO_1969: putative DNA polymerase III epsilon subunit [K02342; EC 2.7.7.7]
  priA (GALLO_0490): primosomal replication factor Y [K04066; EC 5.6.2.4]
